Aerobic respiration and respiratory electron transport

Organism: Gallus gallus
Source: Reactome R-GGA-1428517; GO: metabolic process (GO:0008152)

Inferred computationally, by protein orthology, from the curated human pathway; names of forms and residue numbers follow that pathway's proteins.

Parent pathway: Metabolism
Sub-pathways:
- Respiratory electron transport
- Pyruvate metabolism
- Citric acid cycle (TCA cycle)
- Interconversion of 2-oxoglutarate and 2-hydroxyglutarate
- Formation of ATP by chemiosmotic coupling
- Mitochondrial Uncoupling

Participating genes (sub-pathways included) (174): A0A1L1RQ94, A0A3Q3AUQ1, A0A8V0ZUL9, ACAD9, ACAT1, ADHFE1, ARMC8, ATP5B, ATP5C1, ATP5D, ATP5F1AZ, ATP5G1, ATP5G2, ATP5G3, ATP5H, ATP5I, ATP5J, ATP5J2, ATP5L, ATP5O, ATP5PB, ATP5S, C14orf2, COQ10A, COQ10B, COX1, COX18, COX20, COX4I1, COX5A, COX5B, COX6A1, COX6C, COX7A2, COX7A2L, COX7B, COX7C, CS, CYC, CYTB, D2HGDH, DLAT, DLD, DLST, FAHD1, FH, FXN, GID8, GLO1, GOT1, GOT2, GSTZ1, HAGH, HCCS, HSCB, HSPA9, IDH2, ISCU, L2HGDH, LDHA, LDHB, LOC107050147, LOC121108229, LOC121108888, LYRM4, LYRM7, MAEA, MDH2, ME1, ME3, MKLN1, MRPS36, MT-ATP6, MT-CO2, MT-CO3, MT-ND1, MT-ND3, MT-ND4, MT-ND6, ND2, ND5, NDUFA10, NDUFA11, NDUFA12, NDUFA13, NDUFA2, NDUFA4, NDUFA5, NDUFA8, NDUFA9, NDUFAB1, NDUFAF1, NDUFAF2, NDUFAF4, NDUFAF5, NDUFAF6, NDUFAF7, NDUFAF8, NDUFB10, NDUFB11, NDUFB2, NDUFB3, NDUFB4, NDUFB5, NDUFB6, NDUFB9, NDUFC2, NDUFS1, NDUFS2, NDUFS3, NDUFS4, NDUFS5, NDUFS6, NDUFS7, NDUFS8, NDUFV1, NDUFV2, NDUFV3, NEK1, NFS1, NNT, NUBPL, OGDH, PDHA2, PDHB, PDHX, PDK1, PDK3, PDK4, PDP1, PDP2, PDPR, PGAM5, PKLR, PM20D1, PYURF, RANBP9, RCJMB04_15e3, RCJMB04_1a14, RCJMB04_1n4, RMND5A, RPS27A, SDHA, SDHAF4, SDHB, SDHC, SDHD, SIRT3, SIRT4, SLC25A12, SLC25A13, SLC25A14, SLC25A22, SUCLA2, SUCLG1, SUCLG2, TIMMDC1, TMEM126A, TMEM177, TMEM186, TRAP1, TTC19, UBA52, UCP3, UQCR10, UQCR11, UQCRB, UQCRC1, UQCRC2, UQCRFS1, UQCRHL, UQCRQ, VDAC1, WDR26